# Two-component system - Kocuria sp. KD4
KEGG pathway kod02020
Organism: Kocuria sp. KD4 (Prokaryotes > Bacteria > Actinomycetota > Kocuria)
Derived from the reference map by orthology, which does not show that the pathway is active here.
Class: Environmental Information Processing > Signal transduction

Interactions and regulation (reference wiring, genes placed by orthology):
HBK84_01860 [narL] induces expression of HBK84_10765 [narG], narH, narJ and narI.
Orthophosphate is linked to HBK84_10000 [senX3] (relation type not given).
HBK84_10000 [senX3] activates HBK84_09995 [regX3] by phosphorylation.
HBK84_09995 [regX3] induces expression of pstS and HBK84_10000 [senX3].
HBK84_03880 [desK]/HBK84_08225 [desK] activates HBK84_03875 [desR]/HBK84_08230 [desR] by phosphorylation.
HBK84_04660 [mtrB] activates HBK84_04655 [mtrA] by phosphorylation.
HBK84_04655 [mtrA] induces expression of dnaA.

Genes:
HBK84_04200: alkaline phosphatase [K01113; EC 3.1.3.1]
[EC:3.1.3.1]
HBK84_10000: two-component sensor histidine kinase [K07768; EC 2.7.13.3]
HBK84_09995: response regulator transcription factor [K07776]
pstS (HBK84_10210): phosphate ABC transporter substrate-binding protein PstS [K02040]
HBK84_00445: tripartite tricarboxylate transporter permease [K07793]
HBK84_00450: tripartite tricarboxylate transporter TctB family protein [K07794]
HBK84_00455: tripartite tricarboxylate transporter substrate binding protein [K07795]
HBK84_06435: heme
HBK84_04625: PDZ domain-containing protein [K08372; EC 3.4.21.-]
HBK84_04660: HAMP domain-containing histidine kinase [K07654; EC 2.7.13.3]
HBK84_04655: response regulator transcription factor [K07670]
dnaA (HBK84_00005): chromosomal replication initiator protein DnaA [K02313]
HBK84_08165: hypothetical protein [K07260; EC 3.4.17.14]
HBK84_01925: CoA ester lyase [K01644; EC 4.1.3.34]
HBK84_02735: CoA ester lyase [K01644; EC 4.1.3.34]
HBK84_01860: response regulator transcription factor [K07684]
HBK84_10765: nitrate reductase subunit alpha [K00370; EC 1.7.5.1, 1.7.99.-]
narH (HBK84_10760): nitrate reductase subunit beta [K00371; EC 1.7.5.1, 1.7.99.-]
narI (HBK84_10750): respiratory nitrate reductase subunit gamma [K00374; EC 1.7.5.1, 1.7.99.-]
narJ (HBK84_10755): nitrate reductase molybdenum cofactor assembly chaperone [K00373]
HBK84_03880: histidine kinase [K07778; EC 2.7.13.3]
HBK84_08225: hypothetical protein [K07778; EC 2.7.13.3]
HBK84_03875: response regulator transcription factor [K07693]
HBK84_08230: response regulator transcription factor [K07693]
HBK84_04795: hypothetical protein [K02651]
HBK84_02495: TadA family conjugal transfer-associated ATPase [K02283; EC 7.4.2.8]
HBK84_02500: type II secretion system F family protein [K12510]
HBK84_04785: type II secretion system protein F [K12510]
HBK84_02505: type II secretion system protein [K12511]
HBK84_04790: pilus assembly protein TadB [K12511]
HBK84_05485: P-II family nitrogen regulator [K04751]
HBK84_05640: glutamine synthetase [K01915; EC 6.3.1.2]
glnA (HBK84_07615): type I glutamate--ammonia ligase [K01915; EC 6.3.1.2]
HBK84_01310: short-chain fatty acid transporter [K02106]
HBK84_01295: acetyl-CoA C-acetyltransferase [K00626; EC 2.3.1.9]
HBK84_08915: acetyl-CoA C-acetyltransferase [K00626; EC 2.3.1.9]
HBK84_08115: cation:dicarboxylase symporter family transporter [K11103]
HBK84_02425: Crp/Fnr family transcriptional regulator [K10914]
glsA (HBK84_10175): glutaminase [K01425; EC 3.5.1.2]
HBK84_02105: low molecular weight phosphotyrosine protein phosphatase [K25307; EC 3.1.3.48]
wecB (HBK84_06695): UDP-N-acetylglucosamine 2-epimerase (non-hydrolyzing) [K01791; EC 5.1.3.14]
wecC (HBK84_06620): UDP-N-acetyl-D-mannosamine dehydrogenase [K02472; EC 1.1.1.336]
